Cellular respiration > oxidative phosphorylation > NADH dehydrogenase complex > non-core modules > beta subcomplex > component NDUFB10
Schrenkiella parvula, MapMan bin assignment (PLAZA 5.0)

Identifier: 2.4.1.4.2.8
Parent bin: Cellular respiration > oxidative phosphorylation > NADH dehydrogenase complex > non-core modules > beta subcomplex

Genes assigned to this bin (2):
- Sp3g16520
- Sp1g36030
